# Ribosome biogenesis in eukaryotes - Cronobacter malonaticus LMG 23826
KEGG pathway cmj03008
Organism: Cronobacter malonaticus LMG 23826 (Prokaryotes > Bacteria > Enterobacteria > Cronobacter)
The steps and any description are KEGG's general ones. This genome's genes are matched to them by orthology.
Class: Genetic Information Processing > Translation

Ribosomes are the cellular factories responsible for making proteins. In eukaryotes, ribosome biogenesis involves the production and correct assembly of four rRNAs and about 80 ribosomal proteins. It requires hundreds of factors not present in the mature particle. In the absence of these proteins, ribosome biogenesis is stalled and cell growth is terminated even under optimal growth conditions. The primary pre-rRNA transcript is assembled into the 90S pre-ribosome, which contains both 40S and 60S assembly factors. Within this complex, the pre-rRNA is cleaved. pre-60S ribosomes are subjected to several sequential processing steps in the nucleoplasm involving numerous assembly intermediates before it is exported to the cytoplasm and matured into the 60S ribosomal subunit. The pre-40S ribosome is matured to the small ribosomal subunit in the cytoplasm by cleavage.

## Genes
rnc (AFK66_004430): ribonuclease III [K03685; EC 3.1.26.3]
AFK66_002415: oligoribonuclease [K13288; EC 3.1.-.-]
